Organism: Acidianus ambivalens. Proteins placed by automatic annotation (unreviewed entries).

Sub-pathway: GMP from XMP (L-Gln route)
Step 1 of 1: GMP synthase (glutamine-hydrolyzing) (EC 6.3.5.2). Genes: guaAB (D1866_00225, A0A650CS31), guaAA (D1866_05490, A0A650CUI8)
  XMP + L-glutamine + ATP + H2O = GMP + L-glutamate + AMP + diphosphate + 2 H(+) [RHEA:11680]

Pathway: GMP biosynthesis (purine metabolism) in Acidianus ambivalens.
